Protein homeostasis > ubiquitin-proteasome system > N-degron pathways > Pro/N-degron pathway > GID ubiquitination complex > deubiquitinase component (GID6/UBP14)
Beta vulgaris, MapMan bin assignment (PLAZA 5.0)

Identifier: 19.2.1.3.1.6
Parent bin: Protein homeostasis > ubiquitin-proteasome system > N-degron pathways > Pro/N-degron pathway > GID ubiquitination complex

Genes assigned to this bin (1):
- EL10Ac4g08041
